MapMan bin: Carbohydrate metabolism > oligosaccharide metabolism > galactinol synthase
Species: Amborella trichopoda
Database: MapMan bin assignment (PLAZA 5.0)
Identifier: 3.4.1
Parent bin: Carbohydrate metabolism > oligosaccharide metabolism

Genes assigned to this bin (2):
- ATR0693G188
- ATR1091G106
